Heme A biosynthesis in Hypericibacter terrae

Class: Porphyrin-containing compound metabolism. Proteins placed by automatic annotation (unreviewed entries).

Sub-pathway: heme A from heme O
Step 1 of 1: heme a synthase (EC 1.17.99.9). Genes: ctaA (FRZ44_45600, A0A5J6MQ70)
  Fe(II)-heme o + 2 A + H2O = Fe(II)-heme a + 2 AH2 [RHEA:63388]
